# O-Antigen nucleotide sugar biosynthesis - Burkholderia aenigmatica
KEGG pathway baen00541
Organism: Burkholderia aenigmatica (Prokaryotes > Bacteria > Betaproteobacteria > Burkholderia)
Projected from a reference pathway through KEGG orthologs, so not all of it need apply to this organism.
Class: Metabolism > Glycan biosynthesis and metabolism

The O-antigen is a repetitive glycan polymer with a repeat unit of two to six sugar residues, and comprises the outermost and immunogenic domain of the lipopolysaccharide (map00540). Most of the sugar residues are derived from nucleotide sugars and the genes for their biosynthesis seem to be well conserved among Gram-negative bacterial species. They include UDP-sugars synthesized from Glc-1P via UDP-Glc or from GlcNAc-1P via UDP-GlcNAc, GDP-sugars synthesized from Fru-6P via GDP-Man, and dTDP-sugars and CDP-sugars synthesized from Glc-1P via dTDP-Glc and CDP-Glc, respectively. CMP-sugars are also synthesized from UDP-GlcNAc. The O-antigen nucleotide sugar biosynthesis genes often form gene clusters with glycosyltransferase genes and other processing genes such as for translocation and polymerization.

dTDP-L-Rha biosynthesis, Glc-1P => dTDP-L-Rha (module M00793, complete in this genome)
1) D-Glucose 1-phosphate => dTDP-glucose. dTTP + D-Glucose 1-phosphate <=> Diphosphate + dTDP-glucose (R02328, EC 2.7.7.24). Catalysed by glucose-1-phosphate thymidylyltransferase: rfbA (L3V59_04290).
2) dTDP-glucose => dTDP-4-oxo-6-deoxy-D-glucose. dTDP-glucose <=> dTDP-4-oxo-6-deoxy-D-glucose + H2O (R06513, EC 4.2.1.46). Catalysed by dTDP-glucose 4,6-dehydratase: rfbB (L3V59_04285).
3) dTDP-4-oxo-6-deoxy-D-glucose <=> dTDP-4-dehydro-beta-L-rhamnose (R06514, EC 5.1.3.13). Catalysed by dTDP-4-dehydrorhamnose 3,5-epimerase: rfbC (L3V59_04295).
4) dTDP-4-dehydro-beta-L-rhamnose => dTDP-L-rhamnose. dTDP-L-rhamnose + NADP+ <=> dTDP-4-dehydro-beta-L-rhamnose + NADPH + H+ (R02777, EC 1.1.1.133). Catalysed by dTDP-4-dehydrorhamnose reductase: L3V59_39090, rfbD (L3V59_04300).

GDP-6-deoxy-Tal biosynthesis, GDP-Man => GDP-6-deoxy-Tal (module M01019, complete in this genome)
1) GDP-mannose => GDP-4-dehydro-6-deoxy-D-mannose. GDP-mannose <=> GDP-4-dehydro-6-deoxy-D-mannose + H2O (R00888, EC 4.2.1.47). Catalysed by GDPmannose 4,6-dehydratase: gmd (L3V59_34825).
2) GDP-4-dehydro-6-deoxy-D-mannose => GDP-6-deoxy-D-talose. GDP-6-deoxy-D-talose + NAD+ <=> GDP-4-dehydro-6-deoxy-D-mannose + NADH + H+ (R03396, EC 1.1.1.135). Catalysed by GDP-6-deoxy-D-talose 4-dehydrogenase: L3V59_34820. Alternatively: GDP-6-deoxy-D-talose + NADP+ <=> GDP-4-dehydro-6-deoxy-D-mannose + NADPH + H+ (R03398, EC 1.1.1.135). Catalysed by GDP-6-deoxy-D-talose 4-dehydrogenase: L3V59_34820.

Further reactions
- UDP-glucose => UDP-glucuronate. UDP-glucose + H2O + 2 NAD+ <=> UDP-glucuronate + 2 NADH + 2 H+ (R00286, EC 1.1.1.22). Catalysed by UDPglucose 6-dehydrogenase: L3V59_34060, L3V59_05220, L3V59_24585.
- CDP-4-dehydro-6-deoxy-D-glucose => CDP-4-dehydro-3,6-dideoxy-D-glucose. CDP-4-dehydro-3,6-dideoxy-D-glucose + NAD+ + H2O <=> CDP-4-dehydro-6-deoxy-D-glucose + NADH + H+ (R03391, EC 1.17.1.1). Catalysed by CDP-4-dehydro-6-deoxyglucose reductase, E3: L3V59_14405.
- CDP-4-dehydro-6-deoxy-D-glucose => CDP-4-dehydro-3,6-dideoxy-D-glucose. CDP-4-dehydro-3,6-dideoxy-D-glucose + NADP+ + H2O <=> CDP-4-dehydro-6-deoxy-D-glucose + NADPH + H+ (R03392, EC 1.17.1.1). Catalysed by CDP-4-dehydro-6-deoxyglucose reductase, E3: L3V59_14405.
- UDP-N-acetyl-alpha-D-glucosamine <=> UDP-N-acetyl-D-mannosamine (R00420, EC 5.1.3.14). Catalysed by UDP-N-acetylglucosamine 2-epimerase (non-hydrolysing): wecB (L3V59_07170).
- D-Mannose 1-phosphate <=> GDP-mannose. GTP + D-Mannose 1-phosphate <=> Diphosphate + GDP-mannose (R00885, EC 2.7.7.13). Catalysed by mannose-1-phosphate guanylyltransferase / mannose-6-phosphate isomerase: L3V59_34050, L3V59_03695, L3V59_19785.
- D-Glucose 1-phosphate <=> UDP-glucose. UTP + D-Glucose 1-phosphate <=> Diphosphate + UDP-glucose (R00289, EC 2.7.7.9). Catalysed by UTP--glucose-1-phosphate uridylyltransferase: galU (L3V59_34860), galU (L3V59_03735), galU (L3V59_07850).
- N-Acetyl-alpha-D-glucosamine 1-phosphate => UDP-N-acetyl-alpha-D-glucosamine. UTP + N-Acetyl-alpha-D-glucosamine 1-phosphate <=> Diphosphate + UDP-N-acetyl-alpha-D-glucosamine (R00416, EC 2.7.7.23). Catalysed by bifunctional UDP-N-acetylglucosamine pyrophosphorylase / glucosamine-1-phosphate N-acetyltransferase: glmU (L3V59_17045).

Other genes on the map
- galE (L3V59_04355): UDP-glucose 4-epimerase GalE [K01784; EC 5.1.3.2]
- glf (L3V59_03740): UDP-galactopyranose mutase [K01854; EC 5.4.99.9]

Compounds on the reference map, across all species
UDP-glucose; UDP-N-acetyl-alpha-D-glucosamine; UDP-alpha-D-galactose; D-Fructose 6-phosphate; GDP-mannose; D-Glucose 1-phosphate; CMP-N-acetylneuraminate; UDP-glucuronate; UDP-N-acetyl-D-galactosamine; N-Acetylneuraminate; D-Mannose 6-phosphate; GDP-L-fucose; CDP-glucose; UDP-D-galacturonate; D-Mannose 1-phosphate; N-Acetyl-D-mannosamine; dTDP-4-dehydro-beta-L-rhamnose; dTDP-glucose; UDP-N-acetyl-D-mannosamine; CDP-4-dehydro-6-deoxy-D-glucose; GDP-4-dehydro-6-deoxy-D-mannose; CDP-abequose; UDP-L-iduronate; GDP-6-deoxy-D-talose; GDP-6-deoxy-D-mannose; dTDP-6-deoxy-beta-L-talose; dTDP-L-rhamnose; CDP-3,6-dideoxy-D-glucose; CDP-3,6-dideoxy-D-mannose; UDP-alpha-D-galactofuranose; dTDP-4-amino-4,6-dideoxy-D-glucose; CDP-4-dehydro-3,6-dideoxy-D-glucose; dTDP-4-amino-4,6-dideoxy-D-galactose; N-Acetyl-alpha-D-glucosamine 1-phosphate; UDP-N-acetyl-2-amino-2-deoxy-D-glucuronate; UDP-2-acetamido-4-dehydro-2,6-dideoxyglucose; UDP-2-acetamido-4-amino-2,4,6-trideoxy-alpha-D-glucose; dTDP-4-acetamido-4,6-dideoxy-D-glucose; UDP-N-acetyl-D-mannosaminouronate; dTDP-D-fucose; dTDP-4-oxo-6-deoxy-D-glucose; dTDP-3-oxo-6-deoxy-D-glucose; dTDP-3-amino-3,6-dideoxy-D-glucose; UDP-N-acetyl-D-galactosaminuronic acid; CDP-4-dehydro-3,6-dideoxy-D-glucose epimer; CDP-ascarylose; UDP-2,3-diacetamido-2,3-dideoxy-alpha-D-glucuronate; UDP-2,3-diacetamido-2,3-dideoxy-alpha-D-mannuronate; UDP-2-acetamido-2,6-dideoxy-beta-L-arabino-hexos-4-ulose; dTDP-3-amino-3,6-dideoxy-alpha-D-galactopyranose; dTDP-3-dehydro-6-deoxy-alpha-D-galactopyranose; UDP-4-amino-4,6-dideoxy-N-acetyl-beta-L-altrosamine; UDP-2,4-bis(acetamido)-2,4,6-trideoxy-beta-L-altropyranose; 2,4-Bis(acetamido)-2,4,6-trideoxy-beta-L-altropyranose; Pseudaminic acid; CMP-pseudaminic acid; dTDP-3-acetamido-3,6-dideoxy-alpha-D-galactopyranose; UDP-2-acetamido-3-amino-2,3-dideoxy-alpha-D-glucuronate; UDP-2-acetamido-2-deoxy-alpha-D-ribo-hex-3-uluronate; dTDP-4-acetamido-4,6-dideoxy-alpha-D-galactose; GDP-4-dehydro-3,6-dideoxy-alpha-D-mannose; GDP-beta-L-colitose; GDP-4-amino-4,6-dideoxy-alpha-D-mannose; GDP-4-acetamido-4,6-dideoxy-alpha-D-mannose; dTDP-alpha-D-fucofuranose; UDP-2-acetamido-2,6-dideoxy-beta-L-talose; UDP-2-acetamido-2,6-dideoxy-beta-L-lyxo-4-hexulose; UDP-N-acetyl-beta-L-fucosamine; UDP-2-acetamido-2-deoxy-alpha-D-galacturonamide; UDP-2,3-dideoxy-2-acetamido-3-acetamidino-alpha-D-mannuronic acid; UDP-2-acetamido-4-(D-alanylamino)-2,4,6-trideoxy-alpha-D-glucopyranose; UDP-2-acetamido-4-(D-alanylamino)-2,4,6-trideoxy-alpha-D-mannopyranose; 2-Acetamido-4-(D-alanylamino)-2,4,6-trideoxy-D-mannopyranose; 5-N-Acetyl-7-N-(D-alanyl)-legionaminic acid; CMP-5-N-acetyl-7-N-(D-alanyl)-legionaminic acid; UDP-2,4-diacetamido-2,4,6-trideoxy-beta-L-idose; UDP-2,4-diacetamido-2,4,6-trideoxy-beta-L-gulose; 2,4-Diacetamido-2,4,6-trideoxy-beta-L-gulose; 5,7-Diacetamido-3,5,7,9-tetradeoxy-L-glycero-D-galacto-non-2-ulosonic acid; CMP-5,7-diacetamido-3,5,7,9-tetradeoxy-L-glycero-D-galacto-non-2-ulosonic acid; dTDP-3-acetamido-3,6-dideoxy-alpha-D-glucose; UDP-2-acetamido-2,6-dideoxy-beta-L-mannose; UDP-2-acetamido-2,6-dideoxy-beta-L-glucose; UDP-2-acetamido-2,6-dideoxy-alpha-D-galactose; UDP-2-acetamido-2,6-dideoxy-alpha-D-glucose; UDP-2,6-dideoxy-2-acetamidino-beta-L-galactose; UDP-4-amino-4,6-dideoxy-N-acetyl-beta-L-idosamine; GDP-N-formyl-alpha-D-perosamine; UDP-2-acetamido-4-amino-2,4,6-trideoxy-D-galactose; UDP-2-acetamido-2-deoxy-L-altruronic acid

Modules complete in this genome
- CMP-KDO biosynthesis, ribulose-5P => CMP-KDO (M00063)
- ADP-LDmanHep biosynthesis, sedoheptulose-7P => ADP-LDmanHep (M00064)
- dTDP-L-Rha biosynthesis, Glc-1P => dTDP-L-Rha (M00793)
- GDP-DDmanHep biosynthesis, sedoheptulose-7P => GDP-DDmanHep (M01028)
- GDP-6-deoxy-Tal biosynthesis, GDP-Man => GDP-6-deoxy-Tal (M01019)

Related pathways
- Amino sugar and nucleotide sugar metabolism
